Biosynthesis of various plant secondary metabolites - Neisseria zalophi
KEGG pathway nzl00999
Organism: Neisseria zalophi (Prokaryotes > Bacteria > Betaproteobacteria > Neisseria)
Genes are placed on KEGG's reference pathway by orthology. The organism may not use every step.
Class: Metabolism > Biosynthesis of other secondary metabolites

Reactions:
- L-Methionine => S-Adenosyl-L-methionine. Orthophosphate + Diphosphate + S-Adenosyl-L-methionine <=> ATP + L-Methionine + H2O (R00177, EC 2.5.1.6). Catalysed by S-adenosylmethionine synthetase: D0T92_03075.
- 3-Dehydroshikimate => 3,5-Dehydroshikimate. 3-Dehydroshikimate + NADP+ <=> 3,5-Dehydroshikimate + NADPH + H+ (R12885, EC 1.1.1.25). Catalysed by shikimate dehydrogenase: D0T92_02925.

Compounds on the reference map, across all species:
S-Adenosyl-L-methionine; Acetyl-CoA; Oxaloacetate; L-Aspartate; L-Methionine; Phosphoenolpyruvate; L-Tryptophan; L-Phenylalanine; L-Tyrosine; Malonyl-CoA; Anthranilate; Agmatine; p-Coumaroyl-CoA; Chorismate; Prephenate; Caffeoyl-CoA; Geranylgeranyl diphosphate; Feruloyl-CoA; trans-Cinnamate; trans,trans-Farnesyl diphosphate; Indole; Shikimate; Coniferyl alcohol; Squalene; Bergaptol; Xanthotoxol; (S)-2,3-Epoxysqualene; 1-O-Galloyl-beta-D-glucose; 3-(2-Hydroxyphenyl)propanoate; Gallate; Scopolin; Bergapten; Scopoletin; trans-2-Hydroxycinnamate; Xanthotoxin; Isopimpinellin; Dihydrocoumarin; 3-Dehydroshikimate; 5-Hydroxyxanthotoxin; Indoleglycerol phosphate; p-Coumaroylagmatine; Pentagalloylglucose; DIMBOA-glucoside; trans-beta-D-Glucosyl-2-hydroxycinnamate; Nicotianamine; (+)-Pinoresinol; cis-2-Hydroxycinnamate; cis-beta-D-Glucosyl-2-hydroxycinnamate; Coumarin; Zeaxanthin; Dronabinol; Cannabidiol; Gramine; Hordatine A; Hordatine B; Crocetin; Crocin; beta-Amyrin; Echinocystic acid; Ginsenoside Rg1; Quillaic acid; Angelicin; Esculetin; Fraxetin; Marmesin; Psoralen; Scoparone; Umbelliferone; Deoxypodophyllotoxin; Dihydroanhydropodorhizol; Lariciresinol; Matairesinol; Cannabidiolic acid; Podophyllotoxin; 3-Hydroxyindolin-2-one; Indolin-2-one; 2'-Deoxymugineic acid; 3''-Deamino-3''-oxonicotianamine; Mugineic acid; 3-Epihydroxymugineic acid; 3-Epihydroxy-2'-deoxymugineic acid; HBOA; DIBOA; DIBOA-glucoside; Picrocrocin; Safranal; Oleanolic acid; trans-Crocetin (beta-D-glucosyl) (beta-D-gentibiosyl) ester; TRIBOA-glucoside; Isoscopoletin; Osthenol; Demethylsuberosin; Secoisolariciresinol; Feruloylagmatine; (+)-Columbianetin; Crocetin dialdehyde; (3S)-3-Hydroxycyclocitral; Dammarenediol-II; beta-D-Glucosyl crocetin; Bis(beta-D-glucosyl) crocetin; beta-D-Gentiobiosyl crocetin; Cannabigerolate; 3,5,7-Trioxododecanoyl-CoA; 2,4-Dihydroxy-6-pentylbenzoate; (-)-Lariciresinol; (-)-Pinoresinol; (+)-Secoisolariciresinol; Ginsenoside Rb1; Protopanaxadiol; Protopanaxatriol; Ginsenoside Rd; Ginsenoside Rg3; Ginsenoside F2; Ginsenoside F1; beta-Citraurin; Bursehernin; (-)-5'-Demethylyatein; Pluviatolide; 6-Hydroxyferuloyl-CoA; 3-(Aminomethyl)indole; (1H-Indol-3-yl)-N-methylmethanamine; Delta9-Tetrahydrocannabinolate; Sideretin; 2,4-Dihydroxycinnamoyl-CoA; Ginsenoside C-K; (20S)-Ginsenoside Rh2; Ginsenoside Rh1; Bergamottin; Epoxybergamottin; 6',7'-Dihydroxybergamottin; 3,5-Dehydroshikimate; 5,8-Dihydroxypsoralen; 8-Hydroxybergapten; 6,7,8-Trihydroxycoumarin; Quillaic acid 3-O-beta-D-glucuronide; Quillaic acid 3-O-beta-D-galactosyl-1,2-beta-D-glucuronide; Quillaic acid 3-O-beta-D-xylosyl-1,3-(beta-D-galactosyl-1,2)-beta-D-glucuronide; Quillaic acid 3-O-alpha-L-rhamnosyl-1,3-(beta-D-galactosyl-1,2)-beta-D-glucuronide; Quillaic acid 3-O-beta-D-xylosyl-1,3-(beta-D-galactosyl-1,2)-beta-D-glucuronide-28-O-beta-D-fucoside; Quillaic acid 3-O-alpha-L-rhamnosyl-1,3-(beta-D-galactosyl-1,2)-beta-D-glucuronide-28-O-beta-D-fucoside; Quillaic acid 3-O-beta-D-xylosyl-1,3-(beta-D-galactosyl-1,2)-beta-D-glucuronide-28-O-alpha-L-rhamnosyl-1,2-beta-D-fucoside; Quillaic acid 3-O-alpha-L-rhamnosyl-1,3-(beta-D-galactosyl-1,2)-beta-D-glucuronide-28-O-alpha-L-rhamnosyl-1,2-beta-D-fucoside; Quillaic acid 3-O-beta-D-xylosyl-1,3-(beta-D-galactosyl-1,2)-beta-D-glucuronide-28-O-beta-D-xylosyl-1,4-alpha-L-rhamnosyl-1,2-beta-D-fucoside; Quillaic acid 3-O-alpha-L-rhamnosyl-1,3-(beta-D-galactosyl-1,2)-beta-D-glucuronide-28-O-beta-D-xylosyl-1,4-alpha-L-rhamnosyl-1,2-beta-D-fucoside; Quillaic acid 3-O-beta-D-xylosyl-1,3-(beta-D-galactosyl-1,2)-beta-D-glucuronide-28-O-beta-D-xylosyl-1,3-beta-D-xylosyl-1,4-alpha-L-rhamnosyl-1,2-beta-D-fucoside; Quillaic acid 3-O-alpha-L-rhamnosyl-1,3-(beta-D-galactosyl-1,2)-beta-D-glucuronide-28-O-beta-D-xylosyl-1,3-beta-D-xylosyl-1,4-alpha-L-rhamnosyl-1,2-beta-D-fucoside; Quillaic acid 3-O-beta-D-xylosyl-1,3-(beta-D-galactosyl-1,2)-beta-D-glucuronide-28-O-beta-D-apiosyl-1,3-beta-D-xylosyl-1,4-alpha-L-rhamnosyl-1,2-beta-D-fucoside; Quillaic acid 3-O-alpha-L-rhamnosyl-1,3-(beta-D-galactosyl-1,2)-beta-D-glucuronide-28-O-beta-D-apiosyl-1,3-beta-D-xylosyl-1,4-alpha-L-rhamnosyl-1,2-beta-D-fucoside; Quillaic acid 3-O-beta-D-xylosyl-1,3-(beta-D-galactosyl-1,2)-beta-D-glucuronide 28-O-beta-D-apiosyl-1,3-beta-D-xylosyl-1,4-(beta-D-glucosyl-1,3)-alpha-L-rhamnosyl-1,2-(alpha-L-rhamnosyl-1,3)-4-O-acetyl-beta-D-fucoside

Related pathways:
- Glycolysis / Gluconeogenesis; Citrate cycle (TCA cycle); Cysteine and methionine metabolism; Phenylalanine, tyrosine and tryptophan biosynthesis; Terpenoid backbone biosynthesis
